Inflorescence development

Organism: Ostreococcus lucimarinus
Source: Plant Reactome R-OLU-8934088; GO: inflorescence development (GO:0010229)

Inferred computationally, by protein orthology, from the curated rice pathway; names of forms and residue numbers follow that pathway's proteins.

Parent pathway: Reproductive structure development
Sub-pathways:
- Transition from vegetative to reproductive shoot apical meristem

Genes (sub-pathways included) (1): OSTLU_28301